Organism: Marinomonas aquiplantarum. Proteins placed by automatic annotation (unreviewed entries).

Sub-pathway: GMP from XMP (L-Gln route)
Step 1 of 1: GMP synthase (glutamine-hydrolyzing) (EC 6.3.5.2). Genes: guaA (DFP76_1163, A0A366CT91)
  XMP + L-glutamine + ATP + H2O = GMP + L-glutamate + AMP + diphosphate + 2 H(+) [RHEA:11680]

Pathway: GMP biosynthesis (purine metabolism) in Marinomonas aquiplantarum.
